A KEGG organism pathway
Organism: Enterobacter quasiroggenkampii (Prokaryotes > Bacteria > Enterobacteria > Enterobacter)
Derived from the reference map by orthology, which does not show that the pathway is active here.

Reactions:
L-Glutamate => L-Glutamyl 5-phosphate. ATP + L-Glutamate <=> ADP + L-Glutamyl 5-phosphate (R00239, EC 2.7.2.11). Catalysed by glutamate 5-kinase: proB (OM418_04315).
L-Glutamyl 5-phosphate => L-Glutamate 5-semialdehyde. L-Glutamate 5-semialdehyde + Orthophosphate + NADP+ <=> L-Glutamyl 5-phosphate + NADPH + H+ (R03313, EC 1.2.1.41). Catalysed by glutamate-5-semialdehyde dehydrogenase: proA (OM418_04320).

The pathway described above: Carbapenem biosynthesis - Enterobacter quasiroggenkampii
KEGG pathway equ00332
Class: Metabolism > Biosynthesis of other secondary metabolites

Carbapenems are broad-spectrum beta-lactam antibiotics, which are often considered as the antibiotics of last resort. A naturally occurring carbapenem, thienamycin, was first discovered in Streptomyces cattleya. This diagram shows how a simple carbapenem, carbapenem-3-carboxylate, is synthesized from malonyl-CoA and pyrroline-5-carboxylate. For structurally complex carbapenems, such as thienamycin, olivanic acid, epi-thienamycin and carbapenems of the OA-6129 group, uncertainty remains about the mechanism and timing for the inversion of the C-5 carbapenam bridgehead, the desaturation of the C-2/C-3 bond and the attachment of the C-2 and C-6 side chains.
